Pyruvate oxidation in Herpetosiphon aurantiacus DSM 785

Genome GCA_000018565.1 (Chloroflexota); 6 of 10 orthologous groups present.

- AcoB, Pyruvate/2-oxoglutarate/acetoin dehydrogenase complex, dehydrogenase (E1) component, beta subunit (COG0022; EC 1.2.4.1): Haur_2592 (ABX05230.1, 327 aa), Haur_4635 (ABX07266.1, 332 aa)
- AceF, Pyruvate/2-oxoglutarate dehydrogenase complex, dihydrolipoamide acyltransferase (E2) component (COG0508; EC 2.3.1.12): Haur_2593 (ABX05231.1, 439 aa), Haur_2775 (ABX05413.1, 362 aa), Haur_4636 (ABX07267.1, 442 aa)
- PorA, Pyruvate:ferredoxin oxidoreductase or related 2-oxoacid:ferredoxin oxidoreductase, alpha subunit (COG0674; EC 1.2.7.1): Haur_0037 (ABX02689.1, 611 aa)
- PorB, Pyruvate:ferredoxin oxidoreductase or related 2-oxoacid:ferredoxin oxidoreductase, beta subunit (COG1013; EC 1.2.7.1): Haur_0038 (ABX02690.1, 348 aa)
- PorG, Pyruvate:ferredoxin oxidoreductase or related 2-oxoacid:ferredoxin oxidoreductase, gamma subunit (COG1014; EC 1.2.7.1): Haur_0037 (ABX02689.1, 611 aa)
- AcoA, TPP-dependent pyruvate or acetoin dehydrogenase subunit alpha (COG1071; EC 1.2.4.1): Haur_2591 (ABX05229.1, 324 aa), Haur_4634 (ABX07265.1, 325 aa)
Not found in this genome: PorD (COG1144), PflD (COG1882), AceE (COG2609), PDC1 (COG3961)
